One subsystem of EMBL GEMs Geodermatophilus taihuensis DSM 45962, a genome-scale metabolic model of Geodermatophilus taihuensis DSM 45962: 3 reactions and 4 genes.
The model file names no subsystems; reactions are grouped by the subsystem or pathway that their identifiers have in BiGG, VMH, KEGG or MetaCyc, so a group may be only a fragment of its pathway.

1. Alcohol dehydrogenase  glycerol  NADP, EC 1.1.1.72
   D-Glyceraldehyde + H+ + Nicotinamide adenine dinucleotide phosphate - reduced -> Glycerol + Nicotinamide adenine dinucleotide phosphate  (cytosol)
   Genes: WP_091556419.1 or WP_091559030.1

2. Dihydroxyacetone kinase, EC 2.7.1.29
   ATP + Dihydroxyacetone -> ADP + Dihydroxyacetone phosphate + H+  (cytosol)
   Genes: WP_091557237.1

3. D-Glyceraldehyde dehydrogenase, EC 1.2.1.3
   D-Glyceraldehyde + H2O + Nicotinamide adenine dinucleotide -> (R)-Glycerate + 2 H+ + Nicotinamide adenine dinucleotide - reduced  (cytosol)
   Genes: WP_091555422.1

Genes: WP_091556419.1, WP_091559030.1, WP_091557237.1, WP_091555422.1

Subsystem: Glycerolipid metabolism